L-proline biosynthesis in Neoroseomonas marina

Class: Amino-acid biosynthesis. Proteins placed by automatic annotation (unreviewed entries).

Sub-pathway: L-glutamate 5-semialdehyde from L-glutamate
Step 1 of 2: glutamate 5-kinase (EC 2.7.2.11). Genes: proB (GWK16_03140, A0A848E7T0)
  L-glutamate + ATP = L-glutamyl 5-phosphate + ADP [RHEA:14877]
Step 2 of 2: glutamate-5-semialdehyde dehydrogenase (EC 1.2.1.41). Genes: proA (GWK16_03125, A0A848E9J8)
  L-glutamate 5-semialdehyde + phosphate + NADP(+) = L-glutamyl 5-phosphate + NADPH + H(+) [RHEA:19541]

Sub-pathway: L-proline from L-glutamate 5-semialdehyde
Step 1 of 1: pyrroline-5-carboxylate reductase (EC 1.5.1.2). Genes: proC (GWK16_16715, A0A848EEI5)
  L-proline + NAD(+) = (S)-1-pyrroline-5-carboxylate + NADH + 2 H(+) [RHEA:14105]
  L-proline + NADP(+) = (S)-1-pyrroline-5-carboxylate + NADPH + 2 H(+) [RHEA:14109]
